Efferocytosis - Pseudoalteromonas lipolytica
KEGG pathway pdj04148
Organism: Pseudoalteromonas lipolytica (Prokaryotes > Bacteria > other Gammaproteobacteria > Pseudoalteromonas)
Derived from the reference map by orthology, which does not show that the pathway is active here.
Class: Cellular Processes > Transport and catabolism

[Genes]
- D0907_16670: type III PLP-dependent enzyme [K01581; EC 4.1.1.17]
- petA (D0907_02535): ubiquinol-cytochrome c reductase iron-sulfur subunit [K00411; EC 7.1.1.8]
